A KEGG organism pathway
Organism: Lautropia mirabilis (Prokaryotes > Bacteria > Betaproteobacteria > Lautropia)
The steps and any description are KEGG's general ones. This genome's genes are matched to them by orthology.
Only part of this genome's gene assignments is listed here.

[Reactions]
* dTDP-glucose => dTDP-4-oxo-6-deoxy-D-glucose. dTDP-glucose <=> dTDP-4-oxo-6-deoxy-D-glucose + H2O (R06513, EC 4.2.1.46). Catalysed by dTDP-glucose 4,6-dehydratase: rfbB_2 (NCTC12852_02539).

The pathway described above: Biosynthesis of vancomycin group antibiotics - Lautropia mirabilis
KEGG pathway lmir01055
Class: Metabolism > Metabolism of terpenoids and polyketides
